D-alanine biosynthesis in Moraxella catarrhalis

Class: Amino-acid biosynthesis. Proteins placed by automatic annotation (unreviewed entries).

Sub-pathway: D-alanine from L-alanine
Step 1 of 1: alanine racemase (EC 5.1.1.1). Genes: AO384_1920 (A0A198UDQ5)
  L-alanine = D-alanine [RHEA:20249]
